Organism: Rattus norvegicus (translated from human by orthology)
Evidence: text mining, prediction, high-throughput screens or automatic expansion of pathway diagrams; not curated as such by hand

Text-mined or predicted regulation:
1. Myod1 induces transcription of [this gene product] [ExTRI; PMID 20053730]
2. Transcription factors without a cited paper, each regulates transcription of [this gene product]: A0A8I5ZMQ8 [ENCODE-proximal, HOCOMOCO, JASPAR, PAZAR, DoRothEA confidence C]; Ets1, Tfap2c [PAZAR, DoRothEA confidence D]; Irf2 [HOCOMOCO, JASPAR, ReMap, DoRothEA confidence C]; Snapc4, Tead2 [ReMap, DoRothEA confidence D]

Target: Flt3lg
Identifier: A0A0G2K6K8